# Cellular respiration > oxidative phosphorylation > alternative NAD(P)H dehydrogenase activities > type-II NAD(P)H dehydrogenase activities > NAD(P)H dehydrogenase (NDC)

Organism: Chenopodium quinoa
Source: MapMan bin assignment (MapMan store resource 546)

Genes assigned to this bin (2):
- aur62000551-ra
- aur62006903-ra

Identifier: 2.4.2.1.3
Parent bin: Cellular respiration > oxidative phosphorylation > alternative NAD(P)H dehydrogenase activities > type-II NAD(P)H dehydrogenase activities
